# External stimuli response > toxic compounds > heavy metal

Organism: Brassica rapa
Source: MapMan bin assignment (PLAZA 5.0)

External stimuli response > toxic compounds > heavy metal > metallothionein (7):
BraA01t04299Z, BraA02t04716Z, BraA05t22229Z, BraA03t11957Z, BraA05t22740Z, BraA03t09455Z, BraA10t42879Z

Identifier: 26.7.1
Parent bin: External stimuli response > toxic compounds
Child terms with annotated genes: External stimuli response > toxic compounds > heavy metal > metallothionein (7)
